Organism: Thermodesulfobacterium commune DSM 2178. Proteins placed by automatic annotation (unreviewed entries).

Other members. Genes: lspA (HL41_01845, A0A075WRN7)

Pathway: lipoprotein biosynthesis (signal peptide cleavage) (protein modification) in Thermodesulfobacterium commune DSM 2178.
